Glycolysis in Kribbella sandramycini

Class: Carbohydrate degradation. Proteins placed by automatic annotation (unreviewed entries).

Sub-pathway: D-glyceraldehyde 3-phosphate and glycerone phosphate from D-glucose
Step 2 of 4: glucose-6-phosphate isomerase (EC 5.3.1.9). Genes: pgi (HPO96_12650, A0A7Y4KYN2)
  alpha-D-glucose 6-phosphate = beta-D-fructose 6-phosphate [RHEA:11816]
Step 3 of 4: diphosphate--fructose-6-phosphate 1-phosphotransferase (EC 2.7.1.90). Genes: pfp (HPO96_15315, A0A7Y4P0Z0)
  beta-D-fructose 6-phosphate + diphosphate = beta-D-fructose 1,6-bisphosphate + phosphate + H(+) [RHEA:13613]
Step 4 of 4: fructose-bisphosphate aldolase (EC 4.1.2.13). Genes: fbaA (HPO96_14450, A0A7Y4KZB6)
  beta-D-fructose 1,6-bisphosphate = D-glyceraldehyde 3-phosphate + dihydroxyacetone phosphate [RHEA:14729]

Sub-pathway: D-glyceraldehyde 3-phosphate from glycerone phosphate
Step 1 of 1: triose-phosphate isomerase (EC 5.3.1.1). Genes: tpiA (HPO96_10435, A0A7Y4KZA3)
  D-glyceraldehyde 3-phosphate = dihydroxyacetone phosphate [RHEA:18585]

Sub-pathway: pyruvate from D-glyceraldehyde 3-phosphate
Step 2 of 5: phosphoglycerate kinase (EC 2.7.2.3). Genes: pgk (HPO96_10430, A0A7Y4KZE5)
  (2R)-3-phosphoglycerate + ATP = (2R)-3-phospho-glyceroyl phosphate + ADP [RHEA:14801]
Step 3 of 5: phosphoglycerate mutase (2,3-diphosphoglycerate-dependent) (EC 5.4.2.11); phosphoglycerate mutase (2,3-diphosphoglycerate-independent) (EC 5.4.2.12). Genes: gpmA (HPO96_21715, A0A7Y4L1Z6)
  (2R)-2-phosphoglycerate = (2R)-3-phosphoglycerate [RHEA:15901]
Step 4 of 5: phosphopyruvate hydratase (EC 4.2.1.11). Genes: eno (HPO96_28695, A0A7Y4L4N3)
  (2R)-2-phosphoglycerate = phosphoenolpyruvate + H2O [RHEA:10164]
Step 5 of 5: pyruvate kinase (EC 2.7.1.40). Genes: pyk (HPO96_00165, A0A7Y4KU83)
  pyruvate + ATP = phosphoenolpyruvate + ADP + H(+) [RHEA:18157]
